Organism: Galdieria sulphuraria

Inferred computationally, by protein orthology, from the curated rice pathway; names of forms and residue numbers follow that pathway's proteins.

Steps:

Step 1: FAD+propionyl-CoA->FADH2+Aacrylyl-CoA
Inputs: FAD + PROP-CoA
Outputs: FADH2 + acryloyl-CoA
Takes place in: mitochondrial matrix
Catalysed by: Homologues of glutaryl-CoA dehydrogenase (LOC_OS01G06600.1), oxidoreductase activity, acting on the CH-CH group of donors (EC 1.3)
Where:
  PROP-CoA = propionyl-CoA(4-)
  Homologues of glutaryl-CoA dehydrogenase (LOC_OS01G06600.1) = any of Gasu_45590, Gasu_17150

Genes (2): Gasu_17150, Gasu_45590

Pathway: Beta-alanine biosynthesis II
Plant Reactome R-GSU-1119445; GO: obsolete beta-alanine biosynthetic process via 3-hydroxypropionate (GO:0033395)

Parent pathway: Amino acid biosynthesis